# Protein biosynthesis > translation initiation > pre-initiation complex (PIC) > eIF3 mRNA-to-PIC binding complex > eIF3j component

Organism: Chondrus crispus
Source: MapMan bin assignment (Mercator4 X4, Ensembl Plants 39)

Genes assigned to this bin (1):
- CHC_T00008373001 (Translation initiation factor eIF3, subunit J)

Identifier: 17.3.1.6.10
Parent bin: Protein biosynthesis > translation initiation > pre-initiation complex (PIC) > eIF3 mRNA-to-PIC binding complex
